# Amino acid metabolism > biosynthesis > aspartate family > aspartate-derived amino acids > methionine > S-methylmethionine cycle > methionine S-methyltransferase

Organism: Carica papaya
Source: MapMan bin assignment (PLAZA 5.0)

Genes assigned to this bin (1):
- Cpa.g.sc173.3

Identifier: 4.1.2.2.6.3.2
Parent bin: Amino acid metabolism > biosynthesis > aspartate family > aspartate-derived amino acids > methionine > S-methylmethionine cycle
